L-rhamnose metabolism in Celerinatantimonas diazotrophica

Class: Carbohydrate metabolism. Proteins placed by automatic annotation (unreviewed entries).

Member: L-rhamnose mutarotase (EC 5.1.3.32). Genes: rhaM (EV690_2303, A0A4R1JM81)
  alpha-L-rhamnose = beta-L-rhamnose [RHEA:25584]
